Pathway: Biosynthesis of unsaturated fatty acids - Vreelandella neptunia ATCC BAA-805
KEGG pathway hnp01040
Organism: Vreelandella neptunia ATCC BAA-805 (Prokaryotes > Bacteria > other Gammaproteobacteria > Vreelandella)
Projected from a reference pathway through KEGG orthologs, so not all of it need apply to this organism.
Class: Metabolism > Lipid metabolism

[Reactions]
  Palmitoyl-CoA => Hexadecanoic acid. Palmitoyl-CoA + H2O <=> CoA + Hexadecanoic acid (R01274, EC 3.1.2.2, 3.1.2.20, 3.1.2.-). Catalysed by acyl-CoA thioesterase I: SR894_13055; acyl-CoA thioesterase II: SR894_16125; acyl-CoA thioesterase: SR894_21990.
